One subsystem of EMBL GEMs Tepidanaerobacter acetatoxydans Re1, a genome-scale metabolic model of Tepidanaerobacter acetatoxydans Re1: 4 reactions and 4 genes.
The model file names no subsystems; reactions are grouped by the subsystem or pathway that their identifiers have in BiGG, VMH, KEGG or MetaCyc, so a group may be only a fragment of its pathway.

- L-Alanine + H2O + NAD+ → H+ + NADH + Ammonium + Pyruvate in the cytosol. L-alanine dehydrogenase (EC 1.4.1.1), encoded by WP_013778629.1.
- N2-Acetyl-L-ornithine + L-Glutamate ⇌ N-Acetyl-L-glutamate + Ornithine in the cytosol. Ornithine transacetylase (EC 2.3.1.35), encoded by WP_013777196.1.
- ATP + CoA + 4-Hydroxyphenylacetate → AMP + Diphosphate + 4 Hydroxyphenylacetyl CoA C29H42N7O18P3S in the cytosol. Phenylacetate-CoA ligase (hydroxyphenylacetate) (EC 6.2.1.-), encoded by WP_013777693.1 or WP_013777837.1.
- ATP + CoA + Indole 3 acetate → AMP + Diphosphate + S-2-(indol-3-yl)acetyl-CoA in the cytosol. Phenylacetate-CoA ligase (indoleacetate), encoded by WP_013777693.1 or WP_013777837.1.

Genes: WP_013778629.1, WP_013777196.1, WP_013777693.1, WP_013777837.1

Subsystem: Amino Acid Metabolism